Organism: Aquirhabdus parva HYN0046, genome GCF_003351745.1 (Gammaproteobacteria); 20 of 27 orthologous groups of one pathway present.

- FimT, Type IV pilus assembly protein FimT or FimU (COG4970): HYN46_RS00545 (WP_114897627.1, 211 aa)
- GspC, Type II secretion system/type IV pili GspC/PulC/PilP protein, contains PDZ domain (COG3031): HYN46_RS11315 (WP_114899485.1, 295 aa)
- GspD, Type II/type III secretion systems/type IV pilus secretin GspD/PulD/PilQ/YscC/InvG/EscC/HrcC,GspD/ SctC family (COG1450): HYN46_RS00355 (WP_228254847.1, 738 aa), HYN46_RS11310 (WP_114899484.1, 753 aa)
- GspE, Type II secretion system/type IV pilus assembly ATPase GspE/PulE/PilB (COG2804): HYN46_RS00335 (WP_114897590.1, 504 aa), HYN46_RS05340 (WP_114898421.1, 604 aa), HYN46_RS06355 (WP_228254908.1, 495 aa), HYN46_RS16760 (WP_114900449.1, 569 aa)
- GspF, Type II secretion system/type IV pilus membrane platform protein GspF/PulF/PilC (COG1459): HYN46_RS00330 (WP_114897589.1, 395 aa), HYN46_RS08830 (WP_114899042.1, 403 aa), HYN46_RS16765 (WP_114900450.1, 408 aa)
- GspL, Type II secretion system/type IV pilus alignment protein GspL/PulL/PilM (COG4972): HYN46_RS03015 (WP_114898043.1, 352 aa)
- GspM, Type II secretion system/type IV pilus alignment protein GspM/PulM/PilN (COG3166): HYN46_RS03020 (WP_114898044.1, 211 aa)
- GspN, Type II secretion system protein GspN/PulN (COG6001): HYN46_RS11320 (WP_162818166.1, 261 aa)
- GspO, Type II secretion system/type IV prepilin peptidase GspO/PulO/PilD (COG1989): HYN46_RS16770 (WP_114900451.1, 298 aa)
- GspO, Type II secretion system/type IV prepilin peptidase GspO/PulO/PilD (COG2165): HYN46_RS00295 (WP_114897584.1, 140 aa), HYN46_RS00345 (WP_210009267.1, 144 aa), HYN46_RS00350 (WP_114897593.1, 165 aa), HYN46_RS08030 (WP_114898897.1, 137 aa), HYN46_RS08035 (WP_114898898.1, 200 aa), HYN46_RS08825 (WP_114899041.1, 149 aa)
- ComE, Type II secretion system/DNA uptake membrane channel ComE/HofQ (COG4796): HYN46_RS03035 (WP_228254870.1, 762 aa)
- PulJ, Type II secretion system protein PulJ/XcpW (COG4795): HYN46_RS08025 (WP_114898896.1, 293 aa)
- PilO, Type II secretion system/type IV pilus alignment protein PilO (COG3167): HYN46_RS03025 (WP_114898045.1, 238 aa)
- FimV, Type IV pilus assembly protein FimV (COG3170): HYN46_RS10585 (WP_114899356.1, 489 aa), HYN46_RS10590 (WP_114899357.1, 542 aa)
- PilE, Type IV pilus minor pilin/pseudopilin PilE (COG4968): HYN46_RS00570 (WP_114900492.1, 192 aa), HYN46_RS00575 (WP_114897632.1, 149 aa), HYN46_RS12100 (WP_114899624.1, 150 aa)
- PilF, Type IV pilus assembly pilotin PilF, contains TPR repeats (COG3063): HYN46_RS09360 (WP_228254788.1, 292 aa)
- PilT, Type IV pilus retraction ATPase PilT/PilU (COG2805): HYN46_RS02825 (WP_114898015.1, 345 aa)
- PilV, Type IV pilus minor pilin/pseudopilin PilV (COG4967): HYN46_RS00550 (WP_114897628.1, 202 aa)
- PilW, Type IV pilus minor pilin/pseudopilin PilW (COG4966): HYN46_RS00555 (WP_114897629.1, 346 aa)
- PilY1, Type IV pilus tip-associated adhesin PilY1 (COG3419): HYN46_RS00565 (WP_114897631.1, 1318 aa)
Not found in this genome: EpsS (COG6003), GspS (COG6002), PilA (COG4969), PilJ (COG6004), PilX (COG4726), PilX2 (COG6006), PilY2 (COG6005)

Pathway or system: Type II secretion/Type IV pili.
